# Fatty Acid Oxidation (Laurate) (PW684183)

Organism: Oxalobacter formigenes OXCC13
Category: Metabolic
Propagated by homology from PW001020

## Description
Fatty acid oxidation is also known as beta-oxidation. Fatty acids are an important energy source because they are anhydrous and can be reduced. Fatty acids are good sources of energy as they yield more energy than carbohydrates. The fatty acid oxidation pathway degrades fatty acids into acetyl-CoA under anaerobic and aerobic conditions. Enzymes of this pathway can process short and long chain fatty acids. The first step in the pathway is the conversion of acyl-CoA to enoyl-CoA. The pathway continues in a cycle, each turn removing two carbon atoms from the input acyl-CoA to produce acetyl-CoA. Each turn also produces NADH.

## Proteins
3-oxoacyl-[acyl-carrier-protein] synthase 2

## Genes in the diagram
OFBG_00162, OFBG_00363, OFBG_00113, fabF

## Compounds and other labels in the diagram
(2E)-Dodecenoyl-CoA; 3-Hydroxydodecanoyl-CoA; 3-Oxododecanoyl-CoA; Acetyl-CoA; Adenosine monophosphate; Adenosine triphosphate; an oxidized electron-transfer flavoprotein ; Coenzyme A; Decanoyl-CoA; Dodecanoic acid; Fatty acid; Hydrogen Ion; Lauroyl-CoA; NAD; NADH; Protein; Reduced electron-transfer flavoprotein; Reverse Transcriptase; Water

## Reactions among these elements
1. Lauroyl-CoA + Hydrogen Ion + an oxidized electron-transfer flavoprotein  => (2E)-Dodecenoyl-CoA + Reduced electron-transfer flavoprotein